Coenzyme metabolism > FMN/FAD biosynthesis > pyrimidine phosphatase (PyrP)
Amborella trichopoda, MapMan bin assignment (PLAZA 5.0)

Identifier: 7.10.6
Parent bin: Coenzyme metabolism > FMN/FAD biosynthesis

Genes assigned to this bin (1):
- ATR0680G079
